A KEGG organism pathway
Organism: Solilutibacter oculi (Prokaryotes > Bacteria > other Gammaproteobacteria > Solilutibacter)
Derived from the reference map by orthology, which does not show that the pathway is active here.
Only part of this genome's gene assignments is listed here.

Genes:
  DCD74_11000: NADP-dependent isocitrate dehydrogenase [K00031; EC 1.1.1.42]
  DCD74_05180: hydroxymethylglutaryl-CoA lyase [K01640; EC 4.1.3.4]
  DCD74_04130: long-chain-fatty-acid--CoA ligase [K01897; EC 6.2.1.3]
  DCD74_05795: catalase HPII [K03781; EC 1.11.1.6]
  DCD74_12000: catalase HPII [K03781; EC 1.11.1.6]
  DCD74_07385: superoxide dismutase [Fe] [K04564; EC 1.15.1.1]
  DCD74_09745: superoxide dismutase [K04565; EC 1.15.1.1]

Name of this pathway: Peroxisome - Solilutibacter oculi
KEGG pathway lue04146
Class: Cellular Processes > Transport and catabolism
